Organism: Struthio camelus australis. Proteins placed by automatic annotation (unreviewed entries).

Sub-pathway: myo-inositol from D-glucose 6-phosphate
Step 2 of 2: inositol-phosphate phosphatase (EC 3.1.3.25). Genes: N308_08785 (A0A093HZ56)
  a myo-inositol phosphate + H2O = myo-inositol + phosphate [RHEA:24056]
Step 2 of 2: inositol-phosphate phosphatase (EC 3.1.3.25); D-galactose 1-phosphate phosphatase (EC 3.1.3.94). Genes: N308_13793 (A0A093IAG8)
  a myo-inositol phosphate + H2O = myo-inositol + phosphate [RHEA:24056]
  glycerol 2-phosphate + H2O = glycerol + phosphate [RHEA:13105]
  adenosine 2'-phosphate + H2O = adenosine + phosphate [RHEA:37343]
  alpha-D-glucose 1-phosphate + H2O = D-glucose + phosphate [RHEA:19933]
  1D-myo-inositol 6-phosphate + H2O = myo-inositol + phosphate [RHEA:44160]
  1D-myo-inositol 3-phosphate + H2O = myo-inositol + phosphate [RHEA:30739]
  1D-myo-inositol 2-phosphate + H2O = myo-inositol + phosphate [RHEA:44152]
  1D-myo-inositol 5-phosphate + H2O = myo-inositol + phosphate [RHEA:44156]
  1D-myo-inositol 4-phosphate + H2O = myo-inositol + phosphate [RHEA:30735]
  alpha-D-galactose 1-phosphate + H2O = D-galactose + phosphate [RHEA:29315]
  1D-myo-inositol 1-phosphate + H2O = myo-inositol + phosphate [RHEA:27670]
  beta-D-fructose 1-phosphate + H2O = D-fructose + phosphate [RHEA:35603]
  D-glucose 6-phosphate + H2O = D-glucose + phosphate [RHEA:16689]
  scyllo-inositol 1-phosphate + H2O = scyllo-inositol + phosphate [RHEA:82131]

Pathway: myo-inositol biosynthesis (polyol metabolism) in Struthio camelus australis.
